Pathway: Aminoacyl-tRNA biosynthesis - Dehalogenimonas lykanthroporepellens
KEGG pathway dly00970
Organism: Dehalogenimonas lykanthroporepellens (Prokaryotes > Bacteria > Chloroflexota > Dehalogenimonas)
The steps and any description are KEGG's general ones. This genome's genes are matched to them by orthology.
Class: Genetic Information Processing > Translation

## Reactions
- L-Tyrosine => L-Tyrosyl-tRNA(Tyr). ATP + L-Tyrosine + tRNA(Tyr) <=> AMP + Diphosphate + L-Tyrosyl-tRNA(Tyr) (R02918, EC 6.1.1.1). Catalysed by tyrosyl-tRNA synthetase: Dehly_0742.
- L-Alanine => L-Alanyl-tRNA. ATP + L-Alanine + tRNA(Ala) <=> AMP + Diphosphate + L-Alanyl-tRNA (R03038, EC 6.1.1.7). Catalysed by alanyl-tRNA synthetase: Dehly_1367.
- L-Arginine => L-Arginyl-tRNA(Arg). ATP + L-Arginine + tRNA(Arg) <=> AMP + Diphosphate + L-Arginyl-tRNA(Arg) (R03646, EC 6.1.1.19). Catalysed by arginyl-tRNA synthetase: Dehly_1020.
- L-Asparaginyl-tRNA(Asn) => L-Aspartyl-tRNA(Asn). L-Asparaginyl-tRNA(Asn) + L-Glutamate + Orthophosphate + ADP <=> L-Aspartyl-tRNA(Asn) + L-Glutamine + ATP + H2O (R04212, EC 6.3.5.6). Catalysed by aspartyl-tRNA(Asn)/glutamyl-tRNA(Gln) amidotransferase subunit A: Dehly_1039; aspartyl-tRNA(Asn)/glutamyl-tRNA(Gln) amidotransferase subunit B: Dehly_1476; aspartyl-tRNA(Asn)/glutamyl-tRNA(Gln) amidotransferase subunit C: Dehly_1038.
- L-Cysteine => L-Cysteinyl-tRNA(Cys). ATP + L-Cysteine + tRNA(Cys) <=> AMP + Diphosphate + L-Cysteinyl-tRNA(Cys) (R03650, EC 6.1.1.16). Catalysed by cysteinyl-tRNA synthetase: Dehly_1709.
- Glutaminyl-tRNA => L-Glutamyl-tRNA(Gln). Glutaminyl-tRNA + L-Glutamate + Orthophosphate + ADP <=> L-Glutamyl-tRNA(Gln) + L-Glutamine + ATP + H2O (R03905, EC 6.3.5.7). Catalysed by aspartyl-tRNA(Asn)/glutamyl-tRNA(Gln) amidotransferase subunit A: Dehly_1039; aspartyl-tRNA(Asn)/glutamyl-tRNA(Gln) amidotransferase subunit B: Dehly_1476; aspartyl-tRNA(Asn)/glutamyl-tRNA(Gln) amidotransferase subunit C: Dehly_1038.
- Glycine => Glycyl-tRNA(Gly). ATP + Glycine + tRNA(Gly) <=> AMP + Diphosphate + Glycyl-tRNA(Gly) (R03654, EC 6.1.1.14). Catalysed by glycyl-tRNA synthetase: Dehly_0772.
- L-Histidine => L-Histidyl-tRNA(His). ATP + L-Histidine + tRNA(His) <=> AMP + Diphosphate + L-Histidyl-tRNA(His) (R03655, EC 6.1.1.21). Catalysed by histidyl-tRNA synthetase: Dehly_0652, Dehly_1372.
- L-Isoleucine => L-Isoleucyl-tRNA(Ile). ATP + L-Isoleucine + tRNA(Ile) <=> AMP + Diphosphate + L-Isoleucyl-tRNA(Ile) (R03656, EC 6.1.1.5). Catalysed by isoleucyl-tRNA synthetase: Dehly_0746.
- L-Leucine => L-Leucyl-tRNA. ATP + L-Leucine + tRNA(Leu) <=> AMP + Diphosphate + L-Leucyl-tRNA (R03657, EC 6.1.1.4). Catalysed by leucyl-tRNA synthetase: Dehly_1143.
- L-Lysine => L-Lysyl-tRNA. ATP + L-Lysine + tRNA(Lys) <=> AMP + Diphosphate + L-Lysyl-tRNA (R03658, EC 6.1.1.6). Catalysed by lysyl-tRNA synthetase, class II: Dehly_0620.
- L-Methionine => L-Methionyl-tRNA. ATP + L-Methionine + tRNA(Met) <=> AMP + Diphosphate + L-Methionyl-tRNA (R03659, EC 6.1.1.10). Catalysed by methionyl-tRNA synthetase: Dehly_1271.
- L-Methionyl-tRNA + 10-Formyltetrahydrofolate <=> Tetrahydrofolate + N-Formylmethionyl-tRNA (R03940, EC 2.1.2.9). Catalysed by methionyl-tRNA formyltransferase: Dehly_1722.
- L-Phenylalanine => L-Phenylalanyl-tRNA(Phe). ATP + L-Phenylalanine + tRNA(Phe) <=> AMP + Diphosphate + L-Phenylalanyl-tRNA(Phe) (R03660, EC 6.1.1.20). Catalysed by phenylalanyl-tRNA synthetase alpha chain: Dehly_1236; phenylalanyl-tRNA synthetase beta chain: Dehly_1235.
- L-Proline => L-Prolyl-tRNA(Pro). ATP + L-Proline + tRNA(Pro) <=> AMP + Diphosphate + L-Prolyl-tRNA(Pro) (R03661, EC 6.1.1.15). Catalysed by prolyl-tRNA synthetase: Dehly_0193.
- L-Serine => L-Seryl-tRNA(Ser). ATP + L-Serine + tRNA(Ser) <=> AMP + Diphosphate + L-Seryl-tRNA(Ser) (R03662, EC 6.1.1.11). Catalysed by seryl-tRNA synthetase: Dehly_0621.
- L-Threonine => L-Threonyl-tRNA(Thr). ATP + L-Threonine + tRNA(Thr) <=> AMP + Diphosphate + L-Threonyl-tRNA(Thr) (R03663, EC 6.1.1.3). Catalysed by threonyl-tRNA synthetase: Dehly_0824.
- L-Tryptophan => L-Tryptophanyl-tRNA(Trp). ATP + L-Tryptophan + tRNA(Trp) <=> AMP + Diphosphate + L-Tryptophanyl-tRNA(Trp) (R03664, EC 6.1.1.2). Catalysed by tryptophanyl-tRNA synthetase: Dehly_1025.
- L-Valine => L-Valyl-tRNA(Val). ATP + L-Valine + tRNA(Val) <=> AMP + Diphosphate + L-Valyl-tRNA(Val) (R03665, EC 6.1.1.9). Catalysed by valyl-tRNA synthetase: Dehly_1035.
- L-Aspartate => L-Aspartyl-tRNA(Asp). tRNA(Asp) + L-Aspartate + ATP <=> L-Aspartyl-tRNA(Asp) + Diphosphate + AMP (R05577, EC 6.1.1.12). Catalysed by aspartyl-tRNA synthetase: Dehly_0682.
- L-Glutamate => L-Glutamyl-tRNA(Glu). tRNA(Glu) + L-Glutamate + ATP <=> L-Glutamyl-tRNA(Glu) + Diphosphate + AMP (R05578, EC 6.1.1.17). Catalysed by glutamyl-tRNA synthetase: Dehly_0104.
- L-Serine => L-Seryl-tRNA(Sec). ATP + L-Serine + tRNA(Sec) <=> AMP + Diphosphate + L-Seryl-tRNA(Sec) (R08218, EC 6.1.1.11). Catalysed by seryl-tRNA synthetase: Dehly_0621.
- L-Seryl-tRNA(Sec) => L-Selenocysteinyl-tRNA(Sec). L-Seryl-tRNA(Sec) + Selenophosphoric acid <=> L-Selenocysteinyl-tRNA(Sec) + Orthophosphate (R08219, EC 2.9.1.1). Catalysed by L-seryl-tRNA(Ser) seleniumtransferase: Dehly_1501.

## Other genes on the map
- Dehly_R0038: tRNA-Ala [K14218]
- Dehly_R0042: tRNA-Ala [K14218]
- Dehly_R0052: tRNA-Ala [K14218]
- Dehly_R0014: tRNA-Arg [K14219]
- Dehly_R0021: tRNA-Arg [K14219]
- Dehly_R0026: tRNA-Arg [K14219]
- Dehly_R0039: tRNA-Arg [K14219]
- Dehly_R0049: tRNA-Arg [K14219]
- Dehly_R0034: tRNA-Asn [K14220]
- Dehly_R0027: tRNA-Asp [K14221]
- Dehly_R0044: tRNA-Cys [K14222]
- Dehly_R0015: tRNA-Gln [K14223]
- Dehly_R0033: tRNA-Gln [K14223]
- Dehly_R0016: tRNA-Glu [K14224]
- Dehly_R0040: tRNA-Glu [K14224]
- Dehly_R0019: tRNA-Gly [K14225]
- Dehly_R0035: tRNA-Gly [K14225]
- Dehly_R0045: tRNA-Gly [K14225]
- Dehly_R0013: tRNA-His [K14226]
- Dehly_R0012: tRNA-Ile [K14227]
- Dehly_R0024: tRNA-Leu [K14228]
- Dehly_R0032: tRNA-Leu [K14228]
- Dehly_R0043: tRNA-Leu [K14228]
- Dehly_R0046: tRNA-Leu [K14228]
- Dehly_R0048: tRNA-Leu [K14228]
- Dehly_R0025: tRNA-Lys [K14229]
- Dehly_R0030: tRNA-Lys [K14229]
- Dehly_R0007: tRNA-Met [K14230]
- Dehly_R0022: tRNA-Met [K14230]
- Dehly_R0036: tRNA-Met [K14230]
- Dehly_R0031: tRNA-Phe [K14231]
- Dehly_R0002: tRNA-Pro [K14232]
- Dehly_R0020: tRNA-Pro [K14232]
- Dehly_R0023: tRNA-Pro [K14232]
- Dehly_R0018: tRNA-Ser [K14233]
- Dehly_R0028: tRNA-Ser [K14233]
- Dehly_R0029: tRNA-Ser [K14233]
- Dehly_R0037: tRNA-Ser [K14233]
- Dehly_R0008: tRNA-Thr [K14234]
- Dehly_R0010: tRNA-Thr [K14234]
- Dehly_R0041: tRNA-Thr [K14234]
- Dehly_R0047: tRNA-Trp [K14235]
- Dehly_R0009: tRNA-Tyr [K14236]
- Dehly_R0001: tRNA-Val [K14237]
- Dehly_R0003: tRNA-Val [K14237]
- Dehly_R0017: tRNA-Val [K14237]
- Dehly_R0051: tRNA-Sec [K14238]
